Organism: Durio zibethinus
Source: MapMan bin assignment (PLAZA 5.0)

Genes assigned to this bin (4):
Duzib132G0577, Duzib150G1517, Duzib168G0359, Duzib248G0943

MapMan bin: Solute transport > carrier-mediated transport > IT superfamily > DASS family > dicarboxylate:malate antiporter (DIT)
Identifier: 24.2.7.1.2
Parent bin: Solute transport > carrier-mediated transport > IT superfamily > DASS family
